DNA replication in Mycobacterium intermedium

Class: Genetic information processing. Proteins placed by automatic annotation (unreviewed entries).

Member: ribonucleoside-diphosphate reductase (EC 1.17.4.1). Genes: BST27_15670 (A0A1E3S815), BST27_15695 (A0A1T3W2R5)
  a 2'-deoxyribonucleoside 5'-diphosphate + [thioredoxin]-disulfide + H2O = a ribonucleoside 5'-diphosphate + [thioredoxin]-dithiol [RHEA:23252]
